EMBL GEMs Stappia indica SBBC 49: Glyoxylate and dicarboxylate metabolism
Organism: Stappia indica SBBC 49
4 reactions and 6 genes.
The model file names no subsystems; reactions are grouped by the subsystem or pathway that their identifiers have in BiGG, VMH, KEGG or MetaCyc, so a group may be only a fragment of its pathway.

1. Glycolate oxidase, EC 1.1.3.15
   Glycolate + O2 → Glyoxylate + Hydrogen peroxide  (cytosol)
   Genes: WP_067220504.1 and WP_067220507.1 and WP_067220510.1

2. Glyoxylate oxidase
   Glyoxylate + H2O + Nicotinamide adenine dinucleotide → 2 H+ + Nicotinamide adenine dinucleotide - reduced + Oxalate  (cytosol)
   Genes: WP_067219692.1

3. Serine-glyoxilate aminotransferase, EC 2.6.1.45
   Glyoxylate + L-Serine ⇌ Glycine + Hydroxypyruvate  (cytosol)
   Genes: WP_067224642.1

4. Glycine oxidase, EC 1.4.3.19, 1.4.3.3
   Glycine + H2O + O2 → Glyoxylate + Hydrogen peroxide + Ammonium  (cytosol)
   Genes: WP_067221262.1